Organism: Thermoanaerobacter kivui. Proteins placed by automatic annotation (unreviewed entries).

Sub-pathway: dimethylallyl diphosphate from (2E)-4-hydroxy-3-methylbutenyl diphosphate
Step 1 of 1: 4-hydroxy-3-methylbut-2-enyl diphosphate reductase (EC 1.17.7.4). Genes: ispH (TKV_c12690, A0A097ARJ8)
  isopentenyl diphosphate + 2 oxidized [2Fe-2S]-[ferredoxin] + H2O = (2E)-4-hydroxy-3-methylbut-2-enyl diphosphate + 2 reduced [2Fe-2S]-[ferredoxin] + 2 H(+) [RHEA:24488]
  dimethylallyl diphosphate + 2 oxidized [2Fe-2S]-[ferredoxin] + H2O = (2E)-4-hydroxy-3-methylbut-2-enyl diphosphate + 2 reduced [2Fe-2S]-[ferredoxin] + 2 H(+) [RHEA:24825]

Pathway: dimethylallyl diphosphate biosynthesis (isoprenoid biosynthesis) in Thermoanaerobacter kivui.
